Regulon: Pavir.6KG413300 targets
Species: Panicum virgatum
Database: PlantRegMap

Genes with the motif in their promoter (1157):
Pavir.1KG001500, Pavir.1KG015300, Pavir.1KG027300, Pavir.1KG032300, Pavir.1KG035600, Pavir.1KG071700, Pavir.1KG082900, Pavir.1KG095400, Pavir.1KG099100, Pavir.1KG111100, Pavir.1KG122100, Pavir.1KG124800, Pavir.1KG131200, Pavir.1KG141500, Pavir.1KG142000, Pavir.1KG149600, Pavir.1KG187400, Pavir.1KG206500, Pavir.1KG213500, Pavir.1KG222400, Pavir.1KG222700, Pavir.1KG223200, Pavir.1KG240100, Pavir.1KG245800, Pavir.1KG247000,
Pavir.1KG252900, Pavir.1KG277200, Pavir.1KG277300, Pavir.1KG292900, Pavir.1KG309800, Pavir.1KG313900, Pavir.1KG314900, Pavir.1KG318500, Pavir.1KG332000, Pavir.1KG336500, Pavir.1KG337300, Pavir.1KG370200, Pavir.1KG371200, Pavir.1KG372900, Pavir.1KG379700, Pavir.1KG394900, Pavir.1KG401800, Pavir.1KG409600, Pavir.1KG410900, Pavir.1KG422100, Pavir.1KG423100, Pavir.1KG424900, Pavir.1KG425000, Pavir.1KG431100, Pavir.1KG441900,
Pavir.1KG457500, Pavir.1KG465300, Pavir.1KG466900, Pavir.1KG489800, Pavir.1KG500700, Pavir.1KG506200, Pavir.1KG509400, Pavir.1KG509600, Pavir.1KG510200, Pavir.1KG513800, Pavir.1KG515600, Pavir.1KG520200, Pavir.1KG522600, Pavir.1KG525100, Pavir.1KG529300, Pavir.1KG552000, Pavir.1NG006300, Pavir.1NG007000, Pavir.1NG007600, Pavir.1NG011700, Pavir.1NG012900, Pavir.1NG014400, Pavir.1NG017700, Pavir.1NG017800, Pavir.1NG027500,
Pavir.1NG028700, Pavir.1NG029100, Pavir.1NG030900, Pavir.1NG036500, Pavir.1NG036600, Pavir.1NG037600, Pavir.1NG038000, Pavir.1NG063400, Pavir.1NG064900, Pavir.1NG067000, Pavir.1NG070300, Pavir.1NG073600, Pavir.1NG078700, Pavir.1NG084500, Pavir.1NG092700, Pavir.1NG095600, Pavir.1NG108900, Pavir.1NG109200, Pavir.1NG109300, Pavir.1NG115500, Pavir.1NG124100, Pavir.1NG127200, Pavir.1NG141300, Pavir.1NG144900, Pavir.1NG152000,
Pavir.1NG157100, Pavir.1NG160500, Pavir.1NG176400, Pavir.1NG184100, Pavir.1NG199800, Pavir.1NG201400, Pavir.1NG205600, Pavir.1NG209100, Pavir.1NG223700, Pavir.1NG229900, Pavir.1NG255100, Pavir.1NG270600, Pavir.1NG273300, Pavir.1NG290300, Pavir.1NG293500, Pavir.1NG301900, Pavir.1NG314200, Pavir.1NG361900, Pavir.1NG367200, Pavir.1NG380300, Pavir.1NG402500, Pavir.1NG408400, Pavir.1NG417400, Pavir.1NG432000, Pavir.1NG433300,
Pavir.1NG441700, Pavir.1NG442700, Pavir.1NG453600, Pavir.1NG458200, Pavir.1NG461100, Pavir.1NG465700, Pavir.1NG495500, Pavir.1NG511200, Pavir.1NG513600, Pavir.1NG520000, Pavir.1NG531800, Pavir.1NG542200, Pavir.1NG547900, Pavir.1NG552200, Pavir.1NG552700, Pavir.2KG001900, Pavir.2KG002200, Pavir.2KG002300, Pavir.2KG004000, Pavir.2KG005700, Pavir.2KG016000, Pavir.2KG026000, Pavir.2KG041300, Pavir.2KG059700, Pavir.2KG076500,
Pavir.2KG085500, Pavir.2KG115500, Pavir.2KG116800, Pavir.2KG121000, Pavir.2KG151500, Pavir.2KG155500, Pavir.2KG163100, Pavir.2KG193300, Pavir.2KG198100, Pavir.2KG201000, Pavir.2KG202000, Pavir.2KG205300, Pavir.2KG218000, Pavir.2KG223900, Pavir.2KG237700, Pavir.2KG239000, Pavir.2KG252200, Pavir.2KG257100, Pavir.2KG285300, Pavir.2KG289300, Pavir.2KG295000, Pavir.2KG298000, Pavir.2KG322600, Pavir.2KG334500, Pavir.2KG337300,
Pavir.2KG346800, Pavir.2KG356100, Pavir.2KG387300, Pavir.2KG398900, Pavir.2KG429700, Pavir.2KG431100, Pavir.2KG442500, Pavir.2KG456000, Pavir.2KG465200, Pavir.2KG469700, Pavir.2KG475500, Pavir.2KG476600, Pavir.2KG482600, Pavir.2KG483600, Pavir.2KG494500, Pavir.2KG499600, Pavir.2KG503700, Pavir.2KG516800, Pavir.2KG517100, Pavir.2KG525700, Pavir.2KG532800, Pavir.2KG534200, Pavir.2KG544600, Pavir.2KG545200, Pavir.2KG555800,
Pavir.2KG581100, Pavir.2KG581800, Pavir.2KG587400, Pavir.2KG591000, Pavir.2KG596600, Pavir.2NG003100, Pavir.2NG008700, Pavir.2NG012100, Pavir.2NG018900, Pavir.2NG024500, Pavir.2NG032400, Pavir.2NG048200, Pavir.2NG056100, Pavir.2NG063000, Pavir.2NG081000, Pavir.2NG098200, Pavir.2NG108000, Pavir.2NG111100, Pavir.2NG121200, Pavir.2NG140000, Pavir.2NG146500, Pavir.2NG154300, Pavir.2NG158700, Pavir.2NG165300, Pavir.2NG166400,
Pavir.2NG212400, Pavir.2NG213200, Pavir.2NG220900, Pavir.2NG225000, Pavir.2NG232100, Pavir.2NG237300, Pavir.2NG252400, Pavir.2NG266900, Pavir.2NG279500, Pavir.2NG294300, Pavir.2NG298200, Pavir.2NG313100, Pavir.2NG330600, Pavir.2NG334300, Pavir.2NG336300, Pavir.2NG341900, Pavir.2NG354200, Pavir.2NG368900, Pavir.2NG369800, Pavir.2NG384700, Pavir.2NG390900, Pavir.2NG404500, Pavir.2NG414100, Pavir.2NG415000, Pavir.2NG424700,
Pavir.2NG429200, Pavir.2NG443600, Pavir.2NG456500, Pavir.2NG477300, Pavir.2NG487300, Pavir.2NG488700, Pavir.2NG502000, Pavir.2NG504600, Pavir.2NG509500, Pavir.2NG513800, Pavir.2NG534600, Pavir.2NG535500, Pavir.2NG544700, Pavir.2NG546300, Pavir.2NG547100, Pavir.2NG548400, Pavir.2NG548700, Pavir.2NG551300, Pavir.2NG553100, Pavir.2NG554800, Pavir.2NG555000, Pavir.2NG562300, Pavir.2NG562400, Pavir.2NG570300, Pavir.2NG589300,
Pavir.2NG601200, Pavir.2NG605700, Pavir.2NG609600, Pavir.2NG617700, Pavir.2NG617800, Pavir.2NG623300, Pavir.2NG636800, Pavir.2NG637800, Pavir.2NG640200, Pavir.2NG640400, Pavir.3KG006700, Pavir.3KG020200, Pavir.3KG037100, Pavir.3KG043600, Pavir.3KG044200, Pavir.3KG049800, Pavir.3KG055100, Pavir.3KG056000, Pavir.3KG058300, Pavir.3KG058400, Pavir.3KG081700, Pavir.3KG090100, Pavir.3KG097000, Pavir.3KG112400, Pavir.3KG125200,
Pavir.3KG137800, Pavir.3KG140200, Pavir.3KG145600, Pavir.3KG149000, Pavir.3KG180100, Pavir.3KG183300, Pavir.3KG186500, Pavir.3KG201400, Pavir.3KG204100, Pavir.3KG207600, Pavir.3KG210900, Pavir.3KG211500, Pavir.3KG213700, Pavir.3KG216100, Pavir.3KG238000, Pavir.3KG243000, Pavir.3KG250000, Pavir.3KG255600, Pavir.3KG272700, Pavir.3KG281100, Pavir.3KG281400, Pavir.3KG288700, Pavir.3KG292700, Pavir.3KG299400, Pavir.3KG303900,
Pavir.3KG313200, Pavir.3KG325500, Pavir.3KG328000, Pavir.3KG335800, Pavir.3KG355000, Pavir.3KG364100, Pavir.3KG367500, Pavir.3KG385200, Pavir.3KG390800, Pavir.3KG395600, Pavir.3KG415600, Pavir.3KG416200, Pavir.3KG416300, Pavir.3KG427400, Pavir.3KG427500, Pavir.3KG428500, Pavir.3KG435000, Pavir.3KG435400, Pavir.3KG445300, Pavir.3KG450000, Pavir.3KG454300, Pavir.3KG457900, Pavir.3KG468300, Pavir.3KG481100, Pavir.3KG499000,
Pavir.3KG517500, Pavir.3KG529400, Pavir.3KG532000, Pavir.3KG543300, Pavir.3KG571900, Pavir.3KG576400, Pavir.3NG002000, Pavir.3NG003200, Pavir.3NG003900, Pavir.3NG004700, Pavir.3NG012100, Pavir.3NG019500, Pavir.3NG025800, Pavir.3NG032100, Pavir.3NG040700, Pavir.3NG052100, Pavir.3NG052200, Pavir.3NG056800, Pavir.3NG071600, Pavir.3NG079800, Pavir.3NG096200, Pavir.3NG103200, Pavir.3NG103300, Pavir.3NG129900, Pavir.3NG137800,
Pavir.3NG144300, Pavir.3NG147300, Pavir.3NG167900, Pavir.3NG168800, Pavir.3NG171200, Pavir.3NG171600, Pavir.3NG190300, Pavir.3NG217900, Pavir.3NG220600, Pavir.3NG226900, Pavir.3NG228400, Pavir.3NG240500, Pavir.3NG257100, Pavir.3NG259700, Pavir.3NG276000, Pavir.3NG279600, Pavir.3NG286000, Pavir.3NG291900, Pavir.3NG329300, Pavir.4KG035200, Pavir.4KG038700, Pavir.4KG040500, Pavir.4KG043900, Pavir.4KG054100, Pavir.4KG069900,
Pavir.4KG077900, Pavir.4KG088400, Pavir.4KG113000, Pavir.4KG113300, Pavir.4KG133800, Pavir.4KG136800, Pavir.4KG174600, Pavir.4KG180400, Pavir.4KG187400, Pavir.4KG192200, Pavir.4KG212500, Pavir.4KG214200, Pavir.4KG220600, Pavir.4KG232500, Pavir.4KG235500, Pavir.4KG239200, Pavir.4KG255700, Pavir.4KG281300, Pavir.4KG289100, Pavir.4KG295900, Pavir.4KG298000, Pavir.4KG302600, Pavir.4KG307400, Pavir.4KG310300, Pavir.4KG324800,
Pavir.4KG325100, Pavir.4KG326700, Pavir.4KG327500, Pavir.4KG341900, Pavir.4KG354300, Pavir.4KG358800, Pavir.4KG359800, Pavir.4KG368900, Pavir.4KG370300, Pavir.4KG371000, Pavir.4KG374300, Pavir.4KG383900, Pavir.4KG384800, Pavir.4KG390300, Pavir.4KG394200, Pavir.4NG001000, Pavir.4NG011300, Pavir.4NG015200, Pavir.4NG022000, Pavir.4NG023100, Pavir.4NG024100, Pavir.4NG039900, Pavir.4NG051100, Pavir.4NG055100, Pavir.4NG063100,
Pavir.4NG065000, Pavir.4NG069000, Pavir.4NG082800, Pavir.4NG112400, Pavir.4NG115100, Pavir.4NG116400, Pavir.4NG122700, Pavir.4NG132900, Pavir.4NG134900, Pavir.4NG137400, Pavir.4NG148800, Pavir.4NG166600, Pavir.4NG174000, Pavir.4NG196800, Pavir.4NG199800, Pavir.4NG202600, Pavir.4NG209700, Pavir.4NG216100, Pavir.4NG218700, Pavir.4NG225200, Pavir.4NG240800, Pavir.4NG241400, Pavir.4NG259300, Pavir.4NG287200, Pavir.4NG296400,
Pavir.4NG296500, Pavir.4NG298100, Pavir.4NG312200, Pavir.4NG333100, Pavir.4NG339000, Pavir.5KG000100, Pavir.5KG008200, Pavir.5KG030300, Pavir.5KG031200, Pavir.5KG031700, Pavir.5KG035500, Pavir.5KG035800, Pavir.5KG041400, Pavir.5KG042800, Pavir.5KG043800, Pavir.5KG053000, Pavir.5KG093700, Pavir.5KG098200, Pavir.5KG104700, Pavir.5KG110000, Pavir.5KG115700, Pavir.5KG116000, Pavir.5KG117100, Pavir.5KG120100, Pavir.5KG130100,
Pavir.5KG130500, Pavir.5KG137900, Pavir.5KG144900, Pavir.5KG150500, Pavir.5KG162500, Pavir.5KG180200, Pavir.5KG181400, Pavir.5KG181500, Pavir.5KG189900, Pavir.5KG194700, Pavir.5KG224400, Pavir.5KG225800, Pavir.5KG228200, Pavir.5KG233900, Pavir.5KG267400, Pavir.5KG272100, Pavir.5KG275200, Pavir.5KG279200, Pavir.5KG281300, Pavir.5KG281700, Pavir.5KG294600, Pavir.5KG299400, Pavir.5KG311800, Pavir.5KG320600, Pavir.5KG321200,
Pavir.5KG327600, Pavir.5KG340400, Pavir.5KG390700, Pavir.5KG395900, Pavir.5KG400900, Pavir.5KG402700, Pavir.5KG422600, Pavir.5KG434300, Pavir.5KG438100, Pavir.5KG444800, Pavir.5KG447000, Pavir.5KG452600, Pavir.5KG466300, Pavir.5KG466500, Pavir.5KG473600, Pavir.5KG489100, Pavir.5KG496500, Pavir.5KG497700, Pavir.5KG500300, Pavir.5KG501200, Pavir.5KG534100, Pavir.5KG539400, Pavir.5KG547300, Pavir.5KG559500, Pavir.5KG559700,
Pavir.5KG559800, Pavir.5KG566500, Pavir.5KG573600, Pavir.5KG587800, Pavir.5KG595400, Pavir.5KG604100, Pavir.5KG612500, Pavir.5KG612900, Pavir.5KG619800, Pavir.5KG625000, Pavir.5KG626300, Pavir.5KG634500, Pavir.5KG635600, Pavir.5KG642300, Pavir.5KG660200, Pavir.5KG662600, Pavir.5KG663600, Pavir.5KG669200, Pavir.5KG680100, Pavir.5KG681300, Pavir.5KG728100, Pavir.5KG741600, Pavir.5KG762900, Pavir.5KG781300, Pavir.5KG782300,
Pavir.5NG006300, Pavir.5NG016400, Pavir.5NG029200, Pavir.5NG030400, Pavir.5NG032200, Pavir.5NG032500, Pavir.5NG048500, Pavir.5NG048600, Pavir.5NG051600, Pavir.5NG063400, Pavir.5NG066900, Pavir.5NG067000, Pavir.5NG075100, Pavir.5NG082300, Pavir.5NG090500, Pavir.5NG101000, Pavir.5NG102000, Pavir.5NG108200, Pavir.5NG130100, Pavir.5NG137300, Pavir.5NG150200, Pavir.5NG158800, Pavir.5NG164000, Pavir.5NG200900, Pavir.5NG215600,
Pavir.5NG225600, Pavir.5NG232500, Pavir.5NG265800, Pavir.5NG268200, Pavir.5NG280900, Pavir.5NG314900, Pavir.5NG320100, Pavir.5NG320500, Pavir.5NG324000, Pavir.5NG328800, Pavir.5NG329500, Pavir.5NG329600, Pavir.5NG334200, Pavir.5NG336900, Pavir.5NG338300, Pavir.5NG371200, Pavir.5NG376700, Pavir.5NG377400, Pavir.5NG416200, Pavir.5NG419100, Pavir.5NG431500, Pavir.5NG433200, Pavir.5NG435600, Pavir.5NG439500, Pavir.5NG447500,
Pavir.5NG459500, Pavir.5NG467700, Pavir.5NG486000, Pavir.5NG492700, Pavir.5NG493700, Pavir.5NG495900, Pavir.5NG531200, Pavir.5NG550500, Pavir.5NG558400, Pavir.5NG566200, Pavir.5NG571200, Pavir.5NG583800, Pavir.5NG597000, Pavir.5NG632300, Pavir.5NG639700, Pavir.6KG011900, Pavir.6KG023500, Pavir.6KG026000, Pavir.6KG034100, Pavir.6KG034500, Pavir.6KG050900, Pavir.6KG056300, Pavir.6KG062600, Pavir.6KG067100, Pavir.6KG100000,
Pavir.6KG113000, Pavir.6KG115900, Pavir.6KG117000, Pavir.6KG124700, Pavir.6KG137000, Pavir.6KG144900, Pavir.6KG153700, Pavir.6KG169100, Pavir.6KG186700, Pavir.6KG193600, Pavir.6KG201000, Pavir.6KG205100, Pavir.6KG211400, Pavir.6KG211700, Pavir.6KG214600, Pavir.6KG219000, Pavir.6KG228200, Pavir.6KG228300, Pavir.6KG235100, Pavir.6KG253800, Pavir.6KG264100, Pavir.6KG269300, Pavir.6KG278100, Pavir.6KG283000, Pavir.6KG285700,
Pavir.6KG287900, Pavir.6KG306400, Pavir.6KG321000, Pavir.6KG329900, Pavir.6KG330000, Pavir.6KG341000, Pavir.6KG345100, Pavir.6KG360800, Pavir.6KG372700, Pavir.6KG396200, Pavir.6KG407500, Pavir.6NG008800, Pavir.6NG009800, Pavir.6NG015300, Pavir.6NG018600, Pavir.6NG020000, Pavir.6NG031400, Pavir.6NG038600, Pavir.6NG040100, Pavir.6NG057100, Pavir.6NG061300, Pavir.6NG071200, Pavir.6NG082200, Pavir.6NG098100, Pavir.6NG116100,
Pavir.6NG132800, Pavir.6NG134300, Pavir.6NG139200, Pavir.6NG141200, Pavir.6NG158800, Pavir.6NG159700, Pavir.6NG164400, Pavir.6NG203500, Pavir.6NG204900, Pavir.6NG205000, Pavir.6NG207100, Pavir.6NG210600, Pavir.6NG212200, Pavir.6NG220100, Pavir.6NG225100, Pavir.6NG230100, Pavir.6NG234600, Pavir.6NG239200, Pavir.6NG247000, Pavir.6NG267000, Pavir.6NG287300, Pavir.6NG320300, Pavir.6NG324200, Pavir.6NG344100, Pavir.6NG345900,
Pavir.6NG360200, Pavir.7KG005500, Pavir.7KG010800, Pavir.7KG012100, Pavir.7KG019600, Pavir.7KG026500, Pavir.7KG059100, Pavir.7KG065900, Pavir.7KG081900, Pavir.7KG087000, Pavir.7KG097200, Pavir.7KG109500, Pavir.7KG133000, Pavir.7KG161300, Pavir.7KG161400, Pavir.7KG164000, Pavir.7KG179000, Pavir.7KG196500, Pavir.7KG237200, Pavir.7KG239600, Pavir.7KG244900, Pavir.7KG257300, Pavir.7KG258200, Pavir.7KG263500, Pavir.7KG276700,
Pavir.7KG298200, Pavir.7KG328600, Pavir.7KG344200, Pavir.7KG358600, Pavir.7KG373300, Pavir.7KG386000, Pavir.7KG402400, Pavir.7KG403700, Pavir.7KG404200, Pavir.7KG417600, Pavir.7KG434500, Pavir.7NG003700, Pavir.7NG005400, Pavir.7NG028300, Pavir.7NG044700, Pavir.7NG048200, Pavir.7NG059900, Pavir.7NG103500, Pavir.7NG127000, Pavir.7NG127100, Pavir.7NG146900, Pavir.7NG147800, Pavir.7NG149400, Pavir.7NG156700, Pavir.7NG161800,
Pavir.7NG168700, Pavir.7NG173900, Pavir.7NG176200, Pavir.7NG186200, Pavir.7NG194700, Pavir.7NG195400, Pavir.7NG195500, Pavir.7NG223800, Pavir.7NG223900, Pavir.7NG235500, Pavir.7NG238800, Pavir.7NG240600, Pavir.7NG245400, Pavir.7NG253100, Pavir.7NG258600, Pavir.7NG264000, Pavir.7NG268400, Pavir.7NG306400, Pavir.7NG308200, Pavir.7NG311700, Pavir.7NG316800, Pavir.7NG329400, Pavir.7NG335600, Pavir.7NG341800, Pavir.7NG344300,
Pavir.7NG347000, Pavir.7NG351100, Pavir.7NG372500, Pavir.7NG381500, Pavir.7NG406300, Pavir.7NG408700, Pavir.7NG419400, Pavir.7NG430500, Pavir.7NG430900, Pavir.7NG436800, Pavir.7NG441400, Pavir.7NG448000, Pavir.8KG005200, Pavir.8KG005600, Pavir.8KG013000, Pavir.8KG020300, Pavir.8KG020800, Pavir.8KG029900, Pavir.8KG037600, Pavir.8KG050700, Pavir.8KG057800, Pavir.8KG066700, Pavir.8KG079700, Pavir.8KG082000, Pavir.8KG085000,
Pavir.8KG092400, Pavir.8KG102100, Pavir.8KG104000, Pavir.8KG110500, Pavir.8KG113900, Pavir.8KG115300, Pavir.8KG127100, Pavir.8KG127300, Pavir.8KG130100, Pavir.8KG130200, Pavir.8KG132300, Pavir.8KG135600, Pavir.8KG150400, Pavir.8KG155200, Pavir.8KG169900, Pavir.8KG185800, Pavir.8KG187600, Pavir.8KG207600, Pavir.8KG231200, Pavir.8KG248900, Pavir.8KG263300, Pavir.8KG263400, Pavir.8KG267000, Pavir.8KG286200, Pavir.8KG291500,
Pavir.8KG293400, Pavir.8KG301700, Pavir.8KG310900, Pavir.8KG318000, Pavir.8KG319100, Pavir.8KG342000, Pavir.8KG351700, Pavir.8KG397300, Pavir.8KG400100, Pavir.8NG012100, Pavir.8NG016400, Pavir.8NG023700, Pavir.8NG029400, Pavir.8NG036400, Pavir.8NG063200, Pavir.8NG068500, Pavir.8NG074300, Pavir.8NG079700, Pavir.8NG080000, Pavir.8NG083900, Pavir.8NG098600, Pavir.8NG107000, Pavir.8NG107500, Pavir.8NG117500, Pavir.8NG127400,
Pavir.8NG127800, Pavir.8NG130700, Pavir.8NG133500, Pavir.8NG134400, Pavir.8NG141500, Pavir.8NG171700, Pavir.8NG195700, Pavir.8NG197500, Pavir.8NG200100, Pavir.8NG208900, Pavir.8NG209100, Pavir.8NG215200, Pavir.8NG227300, Pavir.8NG242500, Pavir.8NG275800, Pavir.8NG279400, Pavir.8NG283200, Pavir.8NG307800, Pavir.8NG317700, Pavir.8NG337900, Pavir.9KG040500, Pavir.9KG052000, Pavir.9KG056600, Pavir.9KG061800, Pavir.9KG068300,
Pavir.9KG071100, Pavir.9KG080200, Pavir.9KG082200, Pavir.9KG091500, Pavir.9KG097400, Pavir.9KG103900, Pavir.9KG109400, Pavir.9KG113100, Pavir.9KG113500, Pavir.9KG119100, Pavir.9KG120500, Pavir.9KG120900, Pavir.9KG122300, Pavir.9KG137300, Pavir.9KG138200, Pavir.9KG157600, Pavir.9KG160200, Pavir.9KG175500, Pavir.9KG176300, Pavir.9KG181500, Pavir.9KG182200, Pavir.9KG192800, Pavir.9KG215700, Pavir.9KG219800, Pavir.9KG226100,
Pavir.9KG226700, Pavir.9KG239800, Pavir.9KG249300, Pavir.9KG253100, Pavir.9KG253900, Pavir.9KG261400, Pavir.9KG268900, Pavir.9KG271100, Pavir.9KG274700, Pavir.9KG281000, Pavir.9KG293400, Pavir.9KG297800, Pavir.9KG298500, Pavir.9KG304700, Pavir.9KG308300, Pavir.9KG328700, Pavir.9KG337800, Pavir.9KG346800, Pavir.9KG357700, Pavir.9KG359100, Pavir.9KG365100, Pavir.9KG395500, Pavir.9KG410400, Pavir.9KG441100, Pavir.9KG441500,
Pavir.9KG443400, Pavir.9KG449300, Pavir.9KG459400, Pavir.9KG461600, Pavir.9KG466600, Pavir.9KG473000, Pavir.9KG474600, Pavir.9KG474900, Pavir.9KG476300, Pavir.9KG488500, Pavir.9KG490100, Pavir.9KG494300, Pavir.9KG502700, Pavir.9KG508400, Pavir.9KG529800, Pavir.9KG534200, Pavir.9KG556600, Pavir.9KG575700, Pavir.9KG587200, Pavir.9KG593800, Pavir.9KG596000, Pavir.9KG598300, Pavir.9KG610000, Pavir.9KG616500, Pavir.9KG625000,
Pavir.9KG635000, Pavir.9KG641600, Pavir.9NG026300, Pavir.9NG031800, Pavir.9NG037100, Pavir.9NG041800, Pavir.9NG043400, Pavir.9NG047000, Pavir.9NG076200, Pavir.9NG078700, Pavir.9NG085400, Pavir.9NG106000, Pavir.9NG138500, Pavir.9NG145800, Pavir.9NG147400, Pavir.9NG147500, Pavir.9NG149200, Pavir.9NG166300, Pavir.9NG184200, Pavir.9NG188200, Pavir.9NG192700, Pavir.9NG203900, Pavir.9NG209100, Pavir.9NG215900, Pavir.9NG217800,
Pavir.9NG225200, Pavir.9NG245500, Pavir.9NG247200, Pavir.9NG285300, Pavir.9NG288600, Pavir.9NG292400, Pavir.9NG295400, Pavir.9NG295900, Pavir.9NG296500, Pavir.9NG309200, Pavir.9NG310300, Pavir.9NG312900, Pavir.9NG313500, Pavir.9NG332000, Pavir.9NG342500, Pavir.9NG348200, Pavir.9NG349700, Pavir.9NG351500, Pavir.9NG354800, Pavir.9NG361100, Pavir.9NG365700, Pavir.9NG368800, Pavir.9NG396600, Pavir.9NG396800, Pavir.9NG397700,
Pavir.9NG401000, Pavir.9NG418200, Pavir.9NG440000, Pavir.9NG440900, Pavir.9NG453000, Pavir.9NG460200, Pavir.9NG476100, Pavir.9NG499500, Pavir.9NG514500, Pavir.9NG520800, Pavir.9NG528400, Pavir.9NG535400, Pavir.9NG536700, Pavir.9NG540000, Pavir.9NG541200, Pavir.9NG549000, Pavir.9NG565800, Pavir.9NG588900, Pavir.9NG600400, Pavir.9NG606900, Pavir.9NG622200, Pavir.9NG634500, Pavir.9NG646800, Pavir.9NG648300, Pavir.9NG652900,
Pavir.9NG658000, Pavir.9NG658600, Pavir.9NG659500, Pavir.9NG670100, Pavir.9NG671200, Pavir.9NG675500, Pavir.9NG678000, Pavir.9NG686000, Pavir.9NG686200, Pavir.9NG691700, Pavir.9NG711300, Pavir.9NG712200, Pavir.9NG716800, Pavir.9NG717100, Pavir.9NG741200, Pavir.9NG741400, Pavir.9NG749100, Pavir.9NG757700, Pavir.9NG766200, Pavir.9NG771600, Pavir.9NG787900, Pavir.9NG789300, Pavir.9NG795900, Pavir.9NG819800, Pavir.9NG826400,
Pavir.J001100, Pavir.J020500, Pavir.J030300, Pavir.J032700, Pavir.J034400, Pavir.J039000, Pavir.J050200, Pavir.J060500, Pavir.J067200, Pavir.J070000, Pavir.J071900, Pavir.J089200, Pavir.J092200, Pavir.J093600, Pavir.J102800, Pavir.J123500, Pavir.J126500, Pavir.J137400, Pavir.J154700, Pavir.J160800, Pavir.J173400, Pavir.J183700, Pavir.J188300, Pavir.J190700, Pavir.J205700,
Pavir.J208300, Pavir.J215700, Pavir.J217800, Pavir.J230900, Pavir.J238300, Pavir.J251300, Pavir.J285900, Pavir.J291100, Pavir.J301100, Pavir.J311000, Pavir.J311100, Pavir.J344600, Pavir.J363000, Pavir.J367700, Pavir.J375700, Pavir.J403800, Pavir.J406300, Pavir.J409100, Pavir.J410500, Pavir.J412000, Pavir.J418600, Pavir.J438900, Pavir.J452100, Pavir.J455000, Pavir.J456500,
Pavir.J464500, Pavir.J465400, Pavir.J494000, Pavir.J504800, Pavir.J533200, Pavir.J540200, Pavir.J550100, Pavir.J562700, Pavir.J593400, Pavir.J619900, Pavir.J622600, Pavir.J629300, Pavir.J629500, Pavir.J639200, Pavir.J639300, Pavir.J639400, Pavir.J654100, Pavir.J673300, Pavir.J689500, Pavir.J697200, Pavir.J714600, Pavir.J715100, Pavir.J728300, Pavir.J730900, Pavir.J732600,
Pavir.J746000, Pavir.J750500, Pavir.J758900, Pavir.J764700, Pavir.J765700, Pavir.J767300, Pavir.J775700
